Organism: Caenorhabditis brenneri. Proteins placed by automatic annotation (unreviewed entries).

Sub-pathway: L-alanine and anthranilate from L-kynurenine
Step 1 of 1: kynureninase (EC 3.7.1.3). Genes: CAEBREN_08210 (G0MSY7)
  3-hydroxy-L-kynurenine + H2O = 3-hydroxyanthranilate + L-alanine + H(+) [RHEA:25143]
  L-kynurenine + H2O = anthranilate + L-alanine + H(+) [RHEA:16813]

Pathway: L-kynurenine degradation (amino-acid degradation) in Caenorhabditis brenneri.
